L-cysteine biosynthesis in Streptomyces harbinensis

Class: Amino-acid biosynthesis. Proteins placed by automatic annotation (unreviewed entries).

Sub-pathway: L-cysteine from L-homocysteine and L-serine
Step 1 of 2: cystathionine beta-synthase (EC 4.2.1.22). Genes: SAMN05444716_107325 (A0A1I6VC63)
  L-homocysteine + L-serine = L,L-cystathionine + H2O [RHEA:10112]
